Organism: Vibrio toranzoniae. Proteins placed by automatic annotation (unreviewed entries).

Sub-pathway: (4-hydroxyphenyl)pyruvate from prephenate (NAD(+) route)
Step 1 of 1: prephenate dehydrogenase (EC 1.3.1.12); chorismate mutase (EC 5.4.99.5). Genes: tyrA (APQ14_02335, A0A109DBB4)
  prephenate + NAD(+) = 3-(4-hydroxyphenyl)pyruvate + CO2 + NADH [RHEA:13869]
  chorismate = prephenate [RHEA:13897]

Pathway: L-tyrosine biosynthesis (amino-acid biosynthesis) in Vibrio toranzoniae.
